Pentose and glucuronate interconversion in Algoriphagus sanaruensis

Class: Carbohydrate metabolism. Proteins placed by automatic annotation (unreviewed entries).

Member: mannonate dehydratase (EC 4.2.1.8). Genes: uxuA (AO498_09975, A0A142ENP7)
  D-mannonate = 2-dehydro-3-deoxy-D-gluconate + H2O [RHEA:20097]
Member: glucuronate isomerase (EC 5.3.1.12). Genes: uxaC (AO498_09985, A0A142ENP9)
  aldehydo-D-galacturonate = keto-D-tagaturonate [RHEA:27702]
  D-glucuronate = D-fructuronate [RHEA:13049]
